Peptidoglycan biosynthesis in Alteribacillus persepolensis

Class: Cell wall biogenesis. Proteins placed by automatic annotation (unreviewed entries).

Member: D-alanine--D-alanine ligase (EC 6.3.2.4). Genes: ddl (SAMN05192534_13322, A0A1G8JIB0)
  2 D-alanine + ATP = D-alanyl-D-alanine + ADP + phosphate + H(+) [RHEA:11224]
Member: UDP-N-acetylmuramate dehydrogenase (EC 1.3.1.98). Genes: murB (SAMN05192534_101120, A0A1G7YH09)
  UDP-N-acetyl-alpha-D-muramate + NADP(+) = UDP-N-acetyl-3-O-(1-carboxyvinyl)-alpha-D-glucosamine + NADPH + H(+) [RHEA:12248]
Member: glutamate racemase (EC 5.1.1.3). Genes: murI (SAMN05192534_104119, A0A1G8BPV7)
  L-glutamate = D-glutamate [RHEA:12813]
Member: UDP-N-acetylmuramoyl-L-alanine--D-glutamate ligase (EC 6.3.2.9). Genes: murD (SAMN05192534_101117, A0A1G7YGS4)
  UDP-N-acetyl-alpha-D-muramoyl-L-alanine + D-glutamate + ATP = UDP-N-acetyl-alpha-D-muramoyl-L-alanyl-D-glutamate + ADP + phosphate + H(+) [RHEA:16429]
Member: UDP-N-acetylglucosamine 1-carboxyvinyltransferase (EC 2.5.1.7). Genes: murA (SAMN05192534_11928, A0A1G8HB52), murA (SAMN05192534_11957, A0A1G8HDP8)
  phosphoenolpyruvate + UDP-N-acetyl-alpha-D-glucosamine = UDP-N-acetyl-3-O-(1-carboxyvinyl)-alpha-D-glucosamine + phosphate [RHEA:18681]
Member: UDP-N-acetylmuramate--L-alanine ligase (EC 6.3.2.8). Genes: murC (SAMN05192534_1048, A0A1G8BD17)
  UDP-N-acetyl-alpha-D-muramate + L-alanine + ATP = UDP-N-acetyl-alpha-D-muramoyl-L-alanine + ADP + phosphate + H(+) [RHEA:23372]
Member: UDP-N-acetylmuramoyl-L-alanyl-D-glutamate--2,6-diaminopimelate ligase (EC 6.3.2.13). Genes: murE (SAMN05192534_101115, A0A1G7YEL4)
  UDP-N-acetyl-alpha-D-muramoyl-L-alanyl-D-glutamate + meso-2,6-diaminopimelate + ATP = UDP-N-acetyl-alpha-D-muramoyl-L-alanyl-gamma-D-glutamyl-meso-2,6-diaminopimelate + ADP + phosphate + H(+) [RHEA:23676]
Member: phospho-N-acetylmuramoyl-pentapeptide-transferase (EC 2.7.8.13). Genes: mraY (SAMN05192534_101116, A0A1G7YF31)
  UDP-N-acetyl-alpha-D-muramoyl-L-alanyl-gamma-D-glutamyl-meso-2,6-diaminopimeloyl-D-alanyl-D-alanine + di-trans,octa-cis-undecaprenyl phosphate = di-trans,octa-cis-undecaprenyl diphospho-N-acetyl-alpha-D-muramoyl-L-alanyl-D-glutamyl-meso-2,6-diaminopimeloyl-D-alanyl-D-alanine + UMP [RHEA:28386]
Member: undecaprenyldiphospho-muramoylpentapeptide beta-N-acetylglucosaminyltransferase (EC 2.4.1.227). Genes: murG (SAMN05192534_101119, A0A1G7YF00)
  di-trans,octa-cis-undecaprenyl diphospho-N-acetyl-alpha-D-muramoyl-L-alanyl-D-glutamyl-meso-2,6-diaminopimeloyl-D-alanyl-D-alanine + UDP-N-acetyl-alpha-D-glucosamine = di-trans,octa-cis-undecaprenyl diphospho-[N-acetyl-alpha-D-glucosaminyl-(1->4)]-N-acetyl-alpha-D-muramoyl-L-alanyl-D-glutamyl-meso-2,6-diaminopimeloyl-D-alanyl-D-alanine + UDP + H(+) [RHEA:31227]
Other members. Genes: SAMN05192534_101113 (A0A1G7YEM0), SAMN05192534_101114 (A0A1G7YGJ9), SAMN05192534_101625 (A0A1G7ZNZ7), murJ (SAMN05192534_102116, A0A1G8ADM9), SAMN05192534_103143 (A0A1G8B484), SAMN05192534_10694 (A0A1G8CV25), SAMN05192534_12717 (A0A1G8IY98), SAMN05192534_14212 (A0A1G8K6N1)
